Carbohydrate-active enzymes of one genome, by CAZy family (locus or protein name [GenBank protein]).
Glycoside Hydrolases (GH) in 17 proteins; Carbohydrate Esterases (CE) in 2 proteins

GH1 (2): SHELI_v1c01940 (BglA) [AOG60149.1]; SHELI_v1c09730 (BglA) [AOG60920.1]
GH13 (2): SHELI_v1c09330 (DexB) [AOG60882.1]; SHELI_v1c09320 (MalZ) [AOG60881.1]
GH18 (2): SHELI_v1c09140 (ChiA) [AOG60863.1]; SHELI_v1c06030 [AOG60554.1]
GH20 (1): SHELI_v1c05110 [AOG60462.1]
GH31 (1): SHELI_v1c09780 (XylS) [AOG60925.1]
GH32 (6): SHELI_v1c04660 (ScrB) [AOG60417.1]; SHELI_v1c00710 (ScrB) [AOG60026.1]; SHELI_v1c02740 (LevB) [AOG60229.1]; SHELI_v1c02730 (LevB) [AOG60228.1]; SHELI_v1c02720 (LevB) [AOG60227.1]; SHELI_v1c09310 [AOG60880.1]
GH85 (2): SHELI_v1c05470 [AOG60498.1]; SHELI_v1c10330 [AOG60980.1]
GH170 (1): SHELI_v1c02020 [AOG60157.1]
CE4 (1): SHELI_v1c01730 [AOG60128.1]
CE9 (1): SHELI_v1c06070 (NagA) [AOG60558.1]

This is Spiroplasma helicoides TABS-2.